One subsystem of Path2Models BMID000000140887, a genome-scale metabolic model of Monosiga brevicollis MX1: 22 reactions and 12 genes.
The model assigns no subsystems; reactions are grouped by the KEGG pathway of their KEGG reaction, so a group may be only a fragment of its pathway. Arrows are two-way because the pipeline did not curate directions.

- alpha-D-glucose 6-phosphate(2-) <=> alpha-D-glucose 1-phosphate(2-) in the intracellular. alpha-D-Glucose 1-phosphate 1,6-phosphomutase (EC 5.4.2.10, 5.4.2.2, 5.4.2.5, 5.4.2.6, 5.4.2.8), encoded by MONBRDRAFT_34982 or MONBRDRAFT_36937.
- H(+) + diphosphate(3-) + UDP-D-glucose(2-) <=> H(+) + UTP (3-) + alpha-D-glucose 1-phosphate(2-) in the intracellular. UTP:alpha-D-glucose-1-phosphate uridylyltransferase (EC 2.7.7.9), encoded by MONBRDRAFT_38883.
- alpha-D-galactose 1-phosphate(2-) + UDP-D-glucose(2-) <=> alpha-D-glucose 1-phosphate(2-) + UDP-alpha-D-galactose in the intracellular. UDP-glucose:alpha-D-galactose-1-phosphate uridylyltransferase (EC 2.7.7.12), encoded by MONBRDRAFT_14373.
- UDP-D-glucose(2-) <=> UDP-alpha-D-galactose in the intracellular. UDP-glucose 4-epimerase (EC 5.1.3.2), encoded by MONBRDRAFT_18222.
- H(+) + diphosphate(3-) + UDP-alpha-D-galactose <=> H(+) + UTP (3-) + alpha-D-galactose 1-phosphate(2-) in the intracellular. UTP:alpha-D-galactose-1-phosphate uridylyltransferase (EC 2.7.7.10), encoded by MONBRDRAFT_14373.
- H(+) + alpha-D-galactose 1-phosphate(2-) + ADP <=> ATP + D-galactopyranose in the intracellular. ATP:D-galactose 1-phosphotransferase (EC 2.7.1.6), encoded by MONBRDRAFT_33741.
- raffinose + D-galactopyranose <=> stachyose + H2O in the intracellular. R03634 (EC 3.2.1.22), encoded by MONBRDRAFT_30876 or MONBRDRAFT_32350 or MONBRDRAFT_34585.
- stachyose + H2O <=> beta-D-fructofuranose + manninotriose in the intracellular. Stachyose fructohydrolase (EC 3.2.1.26), encoded by MONBRDRAFT_6362.
- melibiose + D-galactopyranose <=> manninotriose + H2O in the intracellular. R05549 (EC 3.2.1.22), encoded by MONBRDRAFT_30876 or MONBRDRAFT_32350 or MONBRDRAFT_34585.
- H2O + raffinose <=> melibiose + beta-D-fructofuranose in the intracellular. Raffinose fructohydrolase (EC 3.2.1.26), encoded by MONBRDRAFT_6362.
- melibiose + H2O <=> D-glucopyranose + D-galactopyranose in the intracellular. melibiose galactohydrolase (EC 3.2.1.20, 3.2.1.22), encoded by MONBRDRAFT_30876 or MONBRDRAFT_32350 or MONBRDRAFT_34585.
- H2O + raffinose <=> sucrose + D-galactopyranose in the intracellular. Raffinose galactohydrolase (EC 3.2.1.22), encoded by MONBRDRAFT_30876 or MONBRDRAFT_32350 or MONBRDRAFT_34585.
- H2O + 3-beta-D-galactosyl-sn-glycerol <=> alditol + D-galactopyranose in the intracellular. Galactosylglycerol galactohydrolase (EC 3.2.1.22), encoded by MONBRDRAFT_30876 or MONBRDRAFT_32350 or MONBRDRAFT_34585.
- H2O + Epimelibiose <=> D-mannopyranose + D-galactopyranose in the intracellular. Epimelibiose galactohydrolase (EC 3.2.1.22), encoded by MONBRDRAFT_30876 or MONBRDRAFT_32350 or MONBRDRAFT_34585.
- H2O + 1-O-β-D-glucopyranosyl-D-mannitol <=> D-glucitol + D-galactopyranose in the intracellular. Melibiitol galactohydrolase (EC 3.2.1.22), encoded by MONBRDRAFT_30876 or MONBRDRAFT_32350 or MONBRDRAFT_34585.
- H2O + alpha-D-galactosyl-(1->3)-1D-myo-inositol <=> myo-inositol + D-galactopyranose in the intracellular. 3-O-alpha-D-Galactosyl-1D-myo-inositol galactohydrolase (EC 3.2.1.22), encoded by MONBRDRAFT_30876 or MONBRDRAFT_32350 or MONBRDRAFT_34585.
- 2 H(+) + D-tagatose 1,6-bisphosphate + UDP <=> UTP (3-) + D-tagatofuranose 6-phosphate(2-) in the intracellular. UTP:D-Tagatose 6-phosphate 1-phosphotransferase (EC 2.7.1.11), encoded by MONBRDRAFT_17406.
- H(+) + D-tagatose 1,6-bisphosphate + ADP <=> ATP + D-tagatofuranose 6-phosphate(2-) in the intracellular. ATP:D-tagatose-6-phosphate 1-phosphotransferase (EC 2.7.1.11, 2.7.1.144, 2.7.1.145, 2.7.1.56), encoded by MONBRDRAFT_17406.
- 2 H(+) + D-tagatose 1,6-bisphosphate + CDP <=> CTP(3-) + D-tagatofuranose 6-phosphate(2-) in the intracellular. CTP:D-Tagatose 6-phosphate 1-phosphotransferase (EC 2.7.1.11), encoded by MONBRDRAFT_17406.
- 2 H(+) + D-tagatose 1,6-bisphosphate + IDP <=> ITP(3-) + D-tagatofuranose 6-phosphate(2-) in the intracellular. ITP:D-Tagatose 6-phosphate 1-phosphotransferase (EC 2.7.1.11), encoded by MONBRDRAFT_17406.
- H(+) + alpha-D-glucose 6-phosphate(2-) + ADP <=> ATP + alpha-D-glucose in the intracellular. ATP:alpha-D-glucose 6-phosphotransferase (EC 2.7.1.1, 2.7.1.2), encoded by MONBRDRAFT_34533.
- H2O + alpha-D-glucose 6-phosphate(2-) <=> phosphate + alpha-D-glucose in the intracellular. alpha-D-Glucose 6-phosphate phosphohydrolase (EC 3.1.3.9), encoded by MONBRDRAFT_34533.

Subsystem: Galactose metabolism